# Protein modification > phosphorylation > TKL protein kinase superfamily > LRR-X protein kinase families > protein kinase (LRR-Xa)

Organism: Physcomitrium patens
Source: MapMan bin assignment (PLAZA 5.0)

Genes assigned to this bin (3):
- LOC112291517 (putative inactive receptor kinase At1g27190)
- LOC112284967 (probably inactive leucine-rich repeat receptor-like protein kinase At5g48380)
- LOC112294854 (probably inactive leucine-rich repeat receptor-like protein kinase At5g48380)

Identifier: 18.4.1.10.1
Parent bin: Protein modification > phosphorylation > TKL protein kinase superfamily > LRR-X protein kinase families
